Protein lipoylation via endogenous pathway in Kiloniella litopenaei

Class: Protein modification. Proteins placed by automatic annotation (unreviewed entries).

Sub-pathway: protein N(6)-(lipoyl)lysine from octanoyl-[acyl-carrier-protein]
Step 1 of 2: lipoyl(octanoyl) transferase (EC 2.3.1.181). Genes: lipB (WH95_10330, A0A0M2R4Z6)
  octanoyl-[ACP] + L-lysyl-[protein] = N(6)-octanoyl-L-lysyl-[protein] + holo-[ACP] + H(+) [RHEA:17665]
Step 2 of 2: lipoyl synthase (EC 2.8.1.8). Genes: lipA (WH95_18030, A0A0M2R1K1)
  [[Fe-S] cluster scaffold protein carrying a second [4Fe-4S](2+) cluster] + N(6)-octanoyl-L-lysyl-[protein] + 2 oxidized [2Fe-2S]-[ferredoxin] + 2 S-adenosyl-L-methionine + 4 H(+) = [[Fe-S] cluster scaffold protein] + N(6)-[(R)-dihydrolipoyl]-L-lysyl-[protein] + 4 Fe(3+) + 2 hydrogen sulfide + 2 5'-deoxyadenosine + 2 L-methionine + 2 reduced [2Fe-2S]-[ferredoxin] [RHEA:16585]
